Phosphonate and phosphinate metabolism - Nitrincola iocasae
KEGG pathway nik00440
Organism: Nitrincola iocasae (Prokaryotes > Bacteria > other Gammaproteobacteria > Nitrincola)
Projected from a reference pathway through KEGG orthologs, so not all of it need apply to this organism.
Class: Metabolism > Metabolism of other amino acids

Natural products containing carbon-phosphorous bonds, so-called C-P compounds, are derivatives of phosphonate and phosphinate with substitution of alkyl group for hydrogen of phosphorus-hydrogen bonds. C-P compounds have been found in many organisms, but only protists and bacteria, mostly Actinobacteria, have biosynthetic capacity. A common reaction in the biosynthetic pathway is C-P bond forming reaction from phosphoenolpyruvate (PEP) to phosphonopyruvate (PnPy) catalyzed by PEP phosphomutase. 2-Aminoethylphosphonate (AEP) is the most abundant C-P compound in the natural world. AEP derivatives include phosphonoprotein, phosphonoglycan, and phosphonolipid. Other known C-P compounds are bioactive substances used in medicine (antibiotics) and agriculture (herbicide) such as fosfomycin, FR-33289, rhizocticin, and bialaphos.

Reactions:
  Phosphonoacetaldehyde => Acetaldehyde. Phosphonoacetaldehyde + H2O <=> Acetaldehyde + Orthophosphate (R00747, EC 3.11.1.1). Catalysed by phosphonoacetaldehyde hydrolase: F5I99_18030.
  2-Aminoethylphosphonate => Phosphonoacetaldehyde. 2-Aminoethylphosphonate + Pyruvate <=> Phosphonoacetaldehyde + L-Alanine (R04152, EC 2.6.1.37). Catalysed by 2-aminoethylphosphonate-pyruvate transaminase: F5I99_18035.
